Organism: Punica granatum
Source: MapMan bin assignment (PLAZA 5.0)

Genes assigned to this bin (3):
- PGR092G0005
- PGR083G2717
- PGR119G2005

MapMan bin: Coenzyme metabolism > FMN/FAD biosynthesis > pyrimidine reductase (PyrR)
Identifier: 7.10.5
Parent bin: Coenzyme metabolism > FMN/FAD biosynthesis
